# Terpenoid backbone biosynthesis - Ferroplasma sp. BR_04
KEGG pathway feo00900
Organism: Ferroplasma sp. BR_04 (Prokaryotes > Archaea > Thermoplasmatota > Thermoplasmatales)
Projected from a reference pathway through KEGG orthologs, so not all of it need apply to this organism.
Only part of this genome's gene assignments is listed here.
Class: Metabolism > Metabolism of terpenoids and polyketides

Terpenoids, also known as isoprenoids, are a large class of natural products consisting of isoprene (C5) units. There are two biosynthetic pathways, the mevalonate pathway and the non-mevalonate pathway or the MEP/DOXP pathway, for the terpenoid building blocks: isopentenyl diphosphate (IPP) and dimethylallyl diphosphate (DMAPP). The action of prenyltransferases then generates higher-order building blocks: geranyl diphosphate (GPP), farsenyl diphosphate (FPP), and geranylgeranyl diphosphate (GGPP), which are the precursors of monoterpenoids (C10), sesquiterpenoids (C15), and diterpenoids (C20), respectively. Condensation of these building blocks gives rise to the precursors of sterols (C30) and carotenoids (C40). The MEP/DOXP pathway is absent in higher animals and fungi, but in green plants the MEP/DOXP and mevalonate pathways co-exist in separate cellular compartments. The MEP/DOXP pathway, operating in the plastids, is responsible for the formation of essential oil monoterpenes and linalyl acetate, some sesquiterpenes, diterpenes, and carotenoids and phytol. The mevalonate pathway, operating in the cytosol, gives rise to triterpenes, sterols, and most sesquiterpenes.

Reactions:
  (R)-Mevalonate => (R)-Mevalonate 3-phosphate. (R)-Mevalonate + ATP <=> (R)-Mevalonate 3-phosphate + ADP (R10779, EC 2.7.1.185). Catalysed by mevalonate-3-kinase: RE471_07395.
